One subsystem of EMBL GEMs Mucinivorans hirudinis, a genome-scale metabolic model of Mucinivorans hirudinis: 84 reactions and 30 genes.
The model file names no subsystems; reactions are grouped by the subsystem or pathway that their identifiers have in BiGG, VMH, KEGG or MetaCyc, so a group may be only a fragment of its pathway.

1. Adenylate kinase, EC 2.7.4.3
   AMP + ATP ⇌ 2 ADP  (cytosol)
   Genes: WP_038653962.1

2. Adentylate kinase (GTP), EC 2.7.4.4
   AMP + GTP ⇌ ADP + GDP  (cytosol)
   Genes: WP_038653962.1 or WP_038657619.1

3. Ap4A synthetase, EC 2.7.7
   2 ATP + H+ → P1,P4-Bis(5'-adenosyl) tetraphosphate + Diphosphate  (cytosol)
   Genes: WP_038655628.1

4. Ap4A hydrolase, EC 3.6.1.41
   P1,P4-Bis(5'-adenosyl) tetraphosphate + H2O → 2 ADP + 2 H+  (cytosol)

5. ATP amine hydrolysis (spontaneous), EC 3.5.4.18
   ATP + H+ + H2O → ITP + Ammonium  (cytosol)
   Genes: none (spontaneous)

6. Adentylate kinase (ITP)
   AMP + ITP ⇌ ADP + IDP  (cytosol)
   Genes: WP_038653962.1

7. Nucleoside-triphosphatase (ITP), EC 3.6.1.5
   H2O + ITP → H+ + IDP + Phosphate  (cytosol)
   Genes: WP_038655754.1

8. Nucleoside triphosphate pyrophosphorylase (itp), EC 3.6.1.8
   H2O + ITP → H+ + IMP + Diphosphate  (cytosol)
   Genes: WP_038655043.1 or WP_038657762.1

9. 5'-nucleotidase (IMP), EC 3.1.3.5
   H2O + IMP → Inosine + Phosphate  (cytosol)
   Genes: WP_038657890.1

10. Purine-nucleoside phosphorylase (Inosine), EC 2.4.2.15
   Inosine + Phosphate ⇌ Hypoxanthine + Alpha-D-Ribose 1-phosphate  (cytosol)
   Genes: WP_038654795.1

11. Hypoxanthine phosphoribosyltransferase (Hypoxanthine), EC 2.4.2.8
   Hypoxanthine + 5-Phospho-alpha-D-ribose 1-diphosphate → IMP + Diphosphate  (cytosol)
   Genes: WP_051731096.1

12. Purine-nucleoside phosphorylase (Deoxyinosine), EC 2.4.2.4
   Deoxyinosine + Phosphate ⇌ 2-Deoxy-D-ribose 1-phosphate + Hypoxanthine  (cytosol)
   Genes: WP_038654795.1

13. Deoxyuridine phosphorylase, EC 2.4.2.4
   Deoxyuridine + Phosphate ⇌ 2-Deoxy-D-ribose 1-phosphate + Uracil  (cytosol)
   Genes: WP_038654795.1

14. Purine-nucleoside phosphorylase (Deoxyadenosine), EC 2.4.2.1
   Deoxyadenosine + Phosphate ⇌ 2-Deoxy-D-ribose 1-phosphate + Adenine  (cytosol)
   Genes: WP_038654795.1

15. Purine-nucleoside phosphorylase (Deoxyguanosine), EC 2.4.2.4
   Deoxyguanosine + Phosphate ⇌ 2-Deoxy-D-ribose 1-phosphate + Guanine  (cytosol)
   Genes: WP_038654795.1

16. Guanine phosphoribosyltransferase, EC 2.4.2.8
   Guanine + 5-Phospho-alpha-D-ribose 1-diphosphate → GMP + Diphosphate  (cytosol)
   Genes: WP_051731096.1

17. Guanylate kinase (GMP:ATP), EC 2.7.4.8
   ATP + GMP ⇌ ADP + GDP  (cytosol)
   Genes: WP_038657619.1 or WP_051731115.1

18. 5'-nucleotidase (GMP), EC 3.1.3.5
   GMP + H2O → Guanosine + Phosphate  (cytosol)
   Genes: WP_038657890.1

19. Purine-nucleoside phosphorylase (Guanosine), EC 2.4.2.15
   Guanosine + Phosphate ⇌ Guanine + Alpha-D-Ribose 1-phosphate  (cytosol)
   Genes: WP_038654795.1

20. Purine-nucleoside phosphorylase (Adenosine), EC 2.4.2.1
   Adenosine + Phosphate ⇌ Adenine + Alpha-D-Ribose 1-phosphate  (cytosol)
   Genes: WP_038654795.1

21. Purine-nucleoside phosphorylase (Xanthosine), EC 2.4.2.1
   Phosphate + Xanthosine ⇌ Alpha-D-Ribose 1-phosphate + Xanthine  (cytosol)
   Genes: WP_038654795.1

22. Pyrimidine-nucleoside phosphorylase (uracil), EC 2.4.2.3
   Phosphate + Uridine ⇌ Alpha-D-Ribose 1-phosphate + Uracil  (cytosol)
   Genes: WP_038657884.1

23. Dihydrouracil dehydrogenase (NAD), EC 1.3.1.1
   5,6-dihydrouracil + Nicotinamide adenine dinucleotide ⇌ H+ + Nicotinamide adenine dinucleotide - reduced + Uracil  (cytosol)

24. Uracil phosphoribosyltransferase, EC 2.4.2.9
   5-Phospho-alpha-D-ribose 1-diphosphate + Uracil → Diphosphate + UMP  (cytosol)
   Genes: WP_038657282.1

25. 5'-nucleotidase (UMP), EC 3.1.3.5
   H2O + UMP → Phosphate + Uridine  (cytosol)
   Genes: WP_038657890.1

26. Uridine kinase  ATPUridine, EC 2.7.1.48
   ATP + Uridine → ADP + H+ + UMP  (cytosol)
   Genes: WP_038652229.1

27. UMP kinase, EC 2.7.4.4
   ATP + UMP ⇌ ADP + UDP  (cytosol)
   Genes: WP_038655488.1 or WP_038655531.1

28. Uridine kinase (GTP:Uridine), EC 2.7.1.48
   GTP + Uridine → GDP + H+ + UMP  (cytosol)
   Genes: WP_038652229.1

29. Xanthine phosphoribosyltransferase, EC 2.4.2.8
   5-Phospho-alpha-D-ribose 1-diphosphate + Xanthine → Diphosphate + Xanthosine 5'-phosphate  (cytosol)

30. 5'-nucleotidase (XMP), EC 3.1.3.5
   H2O + Xanthosine 5'-phosphate → Phosphate + Xanthosine  (cytosol)
   Genes: WP_038657890.1

31. Cytidylate kinase (CMP), EC 2.7.4.25
   ATP + CMP ⇌ ADP + CDP  (cytosol)
   Genes: WP_038655531.1

32. Nucleoside-diphosphate kinase (ATP:CDP), EC 2.7.4.6
   ATP + CDP ⇌ ADP + CTP  (cytosol)
   Genes: WP_051731200.1

33. Nucleoside-triphosphatase (CTP), EC 3.6.1.5
   CTP + H2O → CDP + H+ + Phosphate  (cytosol)
   Genes: WP_038655754.1

34. Ribonucleoside-diphosphate reductase (CDP), EC 1.17.4.1
   CDP + Reduced thioredoxin → DCDP + H2O + Oxidized thioredoxin  (cytosol)
   Genes: WP_038656702.1 or WP_038657682.1

35. Cytidylate kinase (dCMP), EC 2.7.4.25
   ATP + DCMP ⇌ ADP + DCDP  (cytosol)
   Genes: WP_038655531.1

36. Nucleoside-diphosphate kinase (ATP:dCDP), EC 2.7.4.6
   ATP + DCDP ⇌ ADP + DCTP  (cytosol)
   Genes: WP_051731200.1

37. Nucleoside triphosphate pyrophosphorylase (dctp), EC 3.6.1.65
   DCTP + H2O → DCMP + H+ + Diphosphate  (cytosol)
   Genes: WP_038657762.1

38. 5'-nucleotidase (dCMP), EC 3.1.3.89
   DCMP + H2O → Deoxycytidine + Phosphate  (cytosol)
   Genes: WP_038657890.1

39. Deoxycytidine deaminase, EC 3.5.4.5
   Deoxycytidine + H+ + H2O → Deoxyuridine + Ammonium  (cytosol)
   Genes: WP_051730979.1

40. Nucleoside triphosphate pyrophosphorylase (ctp), EC 3.6.1.8
   CTP + H2O → CMP + H+ + Diphosphate  (cytosol)
   Genes: WP_038657762.1

41. Ribonucleoside triphosphate reductase  CTP, EC 1.17.4.2
   CTP + Reduced thioredoxin → DCTP + H2O + Oxidized thioredoxin  (cytosol)
   Genes: WP_038654354.1 or WP_038656665.1

42. GTP amine hydrolysis (spontaneous)
   GTP + H+ + H2O → Ammonium + XTP  (cytosol)
   Genes: none (spontaneous)

43. Nucleoside triphosphate pyrophosphorylase (xtp), EC 3.6.1.66
   H2O + XTP → H+ + Diphosphate + Xanthosine 5'-phosphate  (cytosol)
   Genes: WP_038655043.1

44. Nucleoside-diphosphate kinase (ATP:GDP), EC 2.7.4.6
   ATP + GDP ⇌ ADP + GTP  (cytosol)
   Genes: WP_051731200.1

45. Nucleoside-diphosphate kinase (ATP:UDP), EC 2.7.4.6
   ATP + UDP ⇌ ADP + UTP  (cytosol)
   Genes: WP_051731200.1

46. Nucleoside triphosphate pyrophosphorylase (utp), EC 3.6.1.8
   H2O + UTP → H+ + Diphosphate + UMP  (cytosol)
   Genes: WP_038657762.1

47. Ribonucleoside triphosphate reductase  UTP, EC 1.17.4.2
   Reduced thioredoxin + UTP → DUTP + H2O + Oxidized thioredoxin  (cytosol)
   Genes: WP_038654354.1 or WP_038656665.1

48. DUTP diphosphatase, EC 3.6.1.23
   DUTP + H2O → DUMP + H+ + Diphosphate  (cytosol)
   Genes: WP_038654890.1

49. 5'-nucleotidase (dUMP), EC 3.1.3.89
   DUMP + H2O → Deoxyuridine + Phosphate  (cytosol)
   Genes: WP_038657890.1

50. Thymidylate synthase, EC 2.1.1.45
   DUMP + 5,10-Methylenetetrahydrofolate → 7,8-Dihydrofolate + DTMP  (cytosol)
   Genes: WP_038654527.1

51. DTMP kinase, EC 2.7.4.9
   ATP + DTMP ⇌ ADP + DTDP  (cytosol)
   Genes: WP_038655024.1

52. Nucleoside-diphosphate kinase (ATP:dTDP), EC 2.7.4.6
   ATP + DTDP ⇌ ADP + DTTP  (cytosol)
   Genes: WP_051731200.1

53. Nucleoside triphosphate pyrophosphorylase (dttp), EC 3.6.1.19
   DTTP + H2O → DTMP + H+ + Diphosphate  (cytosol)
   Genes: WP_038657762.1

54. 5'-nucleotidase (dTMP), EC 3.1.3.89
   DTMP + H2O → Phosphate + Thymidine  (cytosol)
   Genes: WP_038657890.1

55. Thymidine kinase (ATP:thymidine), EC 2.7.1.21
   ATP + Thymidine → ADP + DTMP + H+  (cytosol)

56. Uridylate kinase (dUMP), EC 2.7.4.9
   ATP + DUMP ⇌ ADP + DUDP  (cytosol)
   Genes: WP_038655531.1

57. Nucleoside-diphosphate kinase (ATP:dUDP), EC 2.7.4.6
   ATP + DUDP ⇌ ADP + DUTP  (cytosol)
   Genes: WP_051731200.1

58. Nicotinate-nucleotide adenylyltransferase, EC 2.7.7.18
   ATP + H+ + Nicotinate D-ribonucleotide ⇌ Deamino-NAD+ + Diphosphate  (cytosol)
   Genes: WP_051730997.1

59. 5'-nucleotidase (CMP), EC 3.1.3.91
   CMP + H2O → Cytidine + Phosphate  (cytosol)
   Genes: WP_038657890.1

60. Cytidine deaminase, EC 3.5.4.5
   Cytidine + H+ + H2O → Ammonium + Uridine  (cytosol)
   Genes: WP_051730979.1

61. Cytidine kinase (GTP), EC 2.7.1.48
   Cytidine + GTP → CMP + GDP + H+  (cytosol)
   Genes: WP_038652229.1

62. 5'-nucleotidase (AMP), EC 3.1.3.5
   AMP + H2O → Adenosine + Phosphate  (cytosol)
   Genes: WP_038657890.1

63. Adenosine kinase, EC 2.7.1.74
   Adenosine + ATP → ADP + AMP + H+  (cytosol)
   Genes: WP_038652235.1 or WP_038653962.1 or WP_038655840.1

64. Nucleoside-triphosphatase (GTP), EC 3.6.5.6
   GTP + H2O → GDP + H+ + Phosphate  (cytosol)
   Genes: WP_038655754.1

65. Nucleoside triphosphate pyrophosphorylase (gtp), EC 3.6.1.8
   GTP + H2O → GMP + H+ + Diphosphate  (cytosol)
   Genes: WP_038657762.1 or WP_051731228.1

66. Nucleoside triphosphate pyrophosphorylase (atp), EC 3.6.1.8
   ATP + H2O → AMP + H+ + Diphosphate  (cytosol)
   Genes: WP_038657762.1

67. Nucleoside triphosphate tripolyhydrolase
   GTP + H2O → Guanosine + Inorganic triphosphate  (cytosol)
   Genes: WP_051730922.1

68. Ribonucleoside-diphosphate reductase (ADP), EC 1.17.4.1
   ADP + Reduced thioredoxin → DADP + H2O + Oxidized thioredoxin  (cytosol)
   Genes: WP_038656702.1 or WP_038657682.1

69. Deoxyadenylate kinase, EC 2.7.4.3
   ATP + DAMP ⇌ ADP + DADP  (cytosol)
   Genes: WP_038653962.1 or WP_038654073.1

70. Nucleoside-diphosphate kinase (ATP:dADP), EC 2.7.4.6
   ATP + DADP ⇌ ADP + DATP  (cytosol)
   Genes: WP_051731200.1

71. DATP amine hydrolysis (spontaneous)
   DATP + H+ + H2O → DITP + Ammonium  (cytosol)
   Genes: none (spontaneous)

72. Nucleoside triphosphate pyrophosphorylase (ditp), EC 3.6.1.66
   DITP + H2O → DIMP + H+ + Diphosphate  (cytosol)
   Genes: WP_038655043.1 or WP_038657762.1

73. 5'-nucleotidase (dIMP)
   DIMP + H2O → Deoxyinosine + Phosphate  (cytosol)

74. Nucleoside triphosphate pyrophosphorylase (datp), EC 3.6.1.19
   DATP + H2O → DAMP + H+ + Diphosphate  (cytosol)
   Genes: WP_038657762.1

75. 5'-nucleotidase (dAMP), EC 3.1.3.89
   DAMP + H2O → Deoxyadenosine + Phosphate  (cytosol)
   Genes: WP_038657890.1

76. Ribonucleoside-diphosphate reductase (GDP), EC 1.17.4.1
   GDP + Reduced thioredoxin → DGDP + H2O + Oxidized thioredoxin  (cytosol)
   Genes: WP_038656702.1 or WP_038657682.1

77. Deoxyguanylate kinase (dGMP:ATP), EC 2.7.4.8
   ATP + DGMP ⇌ ADP + DGDP  (cytosol)
   Genes: WP_038657619.1 or WP_051731115.1

78. Nucleoside-diphosphate kinase (ATP:dGDP), EC 2.7.4.6
   ATP + DGDP ⇌ ADP + DGTP  (cytosol)
   Genes: WP_051731200.1

79. Nucleoside triphosphate pyrophosphorylase (dgtp), EC 3.6.1.19
   DGTP + H2O → DGMP + H+ + Diphosphate  (cytosol)
   Genes: WP_038657762.1 or WP_051731228.1

80. 5'-nucleotidase (dGMP), EC 3.1.3.89
   DGMP + H2O → Deoxyguanosine + Phosphate  (cytosol)
   Genes: WP_038657890.1

81. Nucleoside triphosphate tripolyhydrolase, EC 3.1.5.1
   DGTP + H2O → Deoxyguanosine + Inorganic triphosphate  (cytosol)
   Genes: WP_051730922.1

82. Ribonucleoside-diphosphate reductase (UDP), EC 1.17.4.1
   Reduced thioredoxin + UDP → DUDP + H2O + Oxidized thioredoxin  (cytosol)
   Genes: WP_038656702.1 or WP_038657682.1

83. Ribonucleoside triphosphate reductase  ATP, EC 1.17.4.2
   ATP + Reduced thioredoxin → DATP + H2O + Oxidized thioredoxin  (cytosol)
   Genes: WP_038654354.1 or WP_038656665.1

84. Ribonucleoside triphosphate reductase  GTP, EC 1.17.4.2
   GTP + Reduced thioredoxin → DGTP + H2O + Oxidized thioredoxin  (cytosol)
   Genes: WP_038654354.1 or WP_038656665.1

Subsystem: Nucleotide Salvage Pathway